# Multi-process regulation > calcium-dependent signalling > calcium sensor (CML)

Organism: Solanum lycopersicum
Source: MapMan bin assignment (MapMan store resource 539)

Genes assigned to this bin (72):
CaM1, CaM2, CaM3, CaM5, CaM6, CDPK1, CDPK2, cpk1, LOC101055527, LOC101243870, LOC101244290, LOC101244728, LOC101244910, LOC101245018, LOC101245247, LOC101245539, LOC101245711, LOC101247547, LOC101249625, LOC101249692, LOC101249955, LOC101251558, LOC101251639, LOC101252553, LOC101252843,
LOC101253669, LOC101253712, LOC101254631, LOC101255379, LOC101255959, LOC101256200, LOC101256237, LOC101256538, LOC101256827, LOC101257476, LOC101259138, LOC101260202, LOC101260223, LOC101261579, LOC101262447, LOC101263840, LOC101264824, LOC101265722, LOC101265816, LOC101266458, LOC101266882, LOC101267131, LOC101267202, LOC101268854, LOC109120532,
LOC112940015, LOC543942, Solyc01g006730, Solyc01g105630, Solyc02g065000, Solyc04g006930, Solyc04g018110, Solyc04g081910, Solyc06g065380, Solyc06g068960, Solyc06g073830, Solyc06g150132, Solyc10g074740, Solyc10g076900, Solyc10g079420, Solyc10g081740, Solyc11g044920, Solyc11g071740, Solyc11g071750, Solyc11g072270, Solyc12g005040, Solyc12g009630

Identifier: 27.8.2
Parent bin: Multi-process regulation > calcium-dependent signalling
